D-glycero-D-manno-heptose 7-phosphate biosynthesis in Taibaiella soli

Class: Carbohydrate biosynthesis. Proteins placed by automatic annotation (unreviewed entries).

Sub-pathway: D-glycero-alpha-D-manno-heptose 7-phosphate and D-glycero-beta-D-manno-heptose 7-phosphate from sedoheptulose 7-phosphate
Step 1 of 1: D-sedoheptulose-7-phosphate isomerase (EC 5.3.1.28). Genes: gmhA (DN068_07165, A0A2W2BC85)
  2 D-sedoheptulose 7-phosphate = D-glycero-alpha-D-manno-heptose 7-phosphate + D-glycero-beta-D-manno-heptose 7-phosphate [RHEA:27489]
